UDP-alpha-D-xylose biosynthesis in Myxococcus xanthus DK 1622

Class: Nucleotide-sugar biosynthesis. Proteins placed by automatic annotation (unreviewed entries).

Other members. Genes: MXAN_3506 (Q1D6M3)
